Organism: Eucalyptus grandis
Source: MapMan bin assignment (PLAZA 5.0)

Genes assigned to this bin (1):
- LOC104436940 (protein ANTI-SILENCING 1)

MapMan bin: Chromatin organisation > DNA methylation > RNA-independent DNA methylation > ASI1-AIPP1-EDM2 chromatin silencing regulator complex > component ASI1/IBM2
Identifier: 12.5.2.5.1
Parent bin: Chromatin organisation > DNA methylation > RNA-independent DNA methylation > ASI1-AIPP1-EDM2 chromatin silencing regulator complex
